One subsystem of Photobacterium_phosphoreum_S19_bc15_testmultiplegenomes (TheMEMOLab/SalmonMicrobialGenomeAtlas_SMGA), a genome-scale metabolic model of Photobacterium phosphoreum: 22 reactions and 12 genes.

1. 2-acyl-glycerophospho-ethanolamine acyltransferase (n-C18:1)
   2-Acyl-sn-glycero-3-phosphoethanolamine (n-C18:1) + ATP + octadecenoate (n-C18:1) -> AMP + phosphatidylethanolamine (dioctadec-11-enoyl, n-C18:1) + Diphosphate  (cytosol)
   Genes: Photobacterium_phosphoreum_S19_bc15__testmultiplegenomes.RAST.CDS.3873 or Photobacterium_phosphoreum_S19_bc15__testmultiplegenomes.RAST.CDS.1185

2. 2-acyl-glycerophospho-glycerol acyltransferase (n-C16:1)
   2-Acyl-sn-glycero-3-phosphoglycerol (n-C16:1) + ATP + Hexadecenoate (n-C16:1) -> AMP + Phosphatidylglycerol (dihexadec-9-enoyl, n-C16:1) + Diphosphate  (cytosol)
   Genes: Photobacterium_phosphoreum_S19_bc15__testmultiplegenomes.RAST.CDS.3873 or Photobacterium_phosphoreum_S19_bc15__testmultiplegenomes.RAST.CDS.1185

3. 2-acyl-glycerophospho-glycerol acyltransferase (n-C18:1)
   2-Acyl-sn-glycero-3-phosphoglycerol (n-C18:1) + ATP + octadecenoate (n-C18:1) -> AMP + Phosphatidylglycerol (dioctadec-11-enoyl, n-C18:1) + Diphosphate  (cytosol)
   Genes: Photobacterium_phosphoreum_S19_bc15__testmultiplegenomes.RAST.CDS.3873 or Photobacterium_phosphoreum_S19_bc15__testmultiplegenomes.RAST.CDS.1185

4. acetyl-CoA C-acyltransferase (butanoyl-CoA) (r), EC 2.3.1.16, 2.3.1.9
   Acetyl-CoA + Butanoyl-CoA <-> 3-Oxohexanoyl-CoA + CoA  (cytosol)
   Genes: (Photobacterium_phosphoreum_S19_bc15__testmultiplegenomes.RAST.CDS.2587 or Photobacterium_phosphoreum_S19_bc15__testmultiplegenomes.RAST.CDS.3725 or Photobacterium_phosphoreum_S19_bc15__testmultiplegenomes.RAST.CDS.369) or Photobacterium_phosphoreum_S19_bc15__testmultiplegenomes.RAST.CDS.3725

5. acetyl-CoA C-acyltransferase (hexanoyl-CoA) (r), EC 2.3.1.9
   Acetyl-CoA + Hexanoyl-CoA (n-C6:0CoA) <-> 3-Oxooctanoyl-CoA + CoA  (cytosol)
   Genes: Photobacterium_phosphoreum_S19_bc15__testmultiplegenomes.RAST.CDS.3725 or Photobacterium_phosphoreum_S19_bc15__testmultiplegenomes.RAST.CDS.369 or Photobacterium_phosphoreum_S19_bc15__testmultiplegenomes.RAST.CDS.2587

6. acetyl-CoA C-acyltransferase (octanoyl-CoA) (r), EC 2.3.1.16, 2.3.1.9
   Acetyl-CoA + Octanoyl-CoA (n-C8:0CoA) <-> 3-Oxodecanoyl-CoA + CoA  (cytosol)
   Genes: (Photobacterium_phosphoreum_S19_bc15__testmultiplegenomes.RAST.CDS.3725 or Photobacterium_phosphoreum_S19_bc15__testmultiplegenomes.RAST.CDS.369 or Photobacterium_phosphoreum_S19_bc15__testmultiplegenomes.RAST.CDS.2587) or (Photobacterium_phosphoreum_S19_bc15__testmultiplegenomes.RAST.CDS.369 or Photobacterium_phosphoreum_S19_bc15__testmultiplegenomes.RAST.CDS.3725 or Photobacterium_phosphoreum_S19_bc15__testmultiplegenomes.RAST.CDS.2587)

7. acetyl-CoA C-acyltransferase (decanoyl-CoA) (r), EC 2.3.1.9
   Acetyl-CoA + Decanoyl-CoA (n-C10:0CoA) <-> 3-Oxododecanoyl-CoA + CoA  (cytosol)
   Genes: (Photobacterium_phosphoreum_S19_bc15__testmultiplegenomes.RAST.CDS.3725 or Photobacterium_phosphoreum_S19_bc15__testmultiplegenomes.RAST.CDS.369 or Photobacterium_phosphoreum_S19_bc15__testmultiplegenomes.RAST.CDS.2587) or (Photobacterium_phosphoreum_S19_bc15__testmultiplegenomes.RAST.CDS.2587 or Photobacterium_phosphoreum_S19_bc15__testmultiplegenomes.RAST.CDS.369 or Photobacterium_phosphoreum_S19_bc15__testmultiplegenomes.RAST.CDS.3725)

8. acetyl-CoA C-acyltransferase (dodecanoyl-CoA) (r), EC 2.3.1.16, 2.3.1.9
   Acetyl-CoA + Dodecanoyl-CoA (n-C12:0CoA) <-> 3-Oxotetradecanoyl-CoA + CoA  (cytosol)
   Genes: (Photobacterium_phosphoreum_S19_bc15__testmultiplegenomes.RAST.CDS.2587 or Photobacterium_phosphoreum_S19_bc15__testmultiplegenomes.RAST.CDS.369 or Photobacterium_phosphoreum_S19_bc15__testmultiplegenomes.RAST.CDS.3725) or (Photobacterium_phosphoreum_S19_bc15__testmultiplegenomes.RAST.CDS.2587 or Photobacterium_phosphoreum_S19_bc15__testmultiplegenomes.RAST.CDS.369 or Photobacterium_phosphoreum_S19_bc15__testmultiplegenomes.RAST.CDS.3725)

9. acetyl-CoA C-acyltransferase (tetradecanoyl-CoA) (r), EC 2.3.1.155, 2.3.1.16, 2.3.1.9
   Acetyl-CoA + Tetradecanoyl-CoA (n-C14:0CoA) <-> 3-oxopalmitoyl-CoA(4-) + CoA  (cytosol)
   Genes: Photobacterium_phosphoreum_S19_bc15__testmultiplegenomes.RAST.CDS.3725 or Photobacterium_phosphoreum_S19_bc15__testmultiplegenomes.RAST.CDS.369 or Photobacterium_phosphoreum_S19_bc15__testmultiplegenomes.RAST.CDS.2587

10. Acetyl Coenzyme A Carboxylase, EC 6.4.1.2
   Acetyl-CoA + ATP + Bicarbonate -> ADP + H+ + Malonyl-CoA + phosphate  (cytosol)
   Genes: Photobacterium_phosphoreum_S19_bc15__testmultiplegenomes.RAST.CDS.945 or Photobacterium_phosphoreum_S19_bc15__testmultiplegenomes.RAST.CDS.1155

11. Malonyl Coenzyme A-Acp Transacylase, EC 2.3.1.-, 2.3.1.0, 2.3.1.39
   acyl carrier protein + Malonyl-CoA <-> CoA + Malonyl-[acyl-carrier protein]  (cytosol)
   Genes: (Photobacterium_phosphoreum_S19_bc15__testmultiplegenomes.RAST.CDS.1336 or Photobacterium_phosphoreum_S19_bc15__testmultiplegenomes.RAST.CDS.3548 or Photobacterium_phosphoreum_S19_bc15__testmultiplegenomes.RAST.CDS.3549) or Photobacterium_phosphoreum_S19_bc15__testmultiplegenomes.RAST.CDS.1334

12. Acetyl Coenzyme A Acp Transacylase, EC 2.3.1.-, 2.3.1.179, 2.3.1.180
   acyl carrier protein + Acetyl-CoA <-> Acetyl-ACP + CoA  (cytosol)
   Genes: Photobacterium_phosphoreum_S19_bc15__testmultiplegenomes.RAST.CDS.3548 or Photobacterium_phosphoreum_S19_bc15__testmultiplegenomes.RAST.CDS.3549 or Photobacterium_phosphoreum_S19_bc15__testmultiplegenomes.RAST.CDS.1336

13. fatty-acid-CoA thioesterase (dodecanoate), EC 3.1.2.2
   Dodecanoyl-CoA (n-C12:0CoA) + H2O -> CoA + laurate + H+  (cytosol)
   Genes: Photobacterium_phosphoreum_S19_bc15__testmultiplegenomes.RAST.CDS.2572

14. fatty-acid-CoA thioesterase (tetradecenoate)
   H2O + Tetradecenoyl-CoA (n-C14:1CoA) -> CoA + H+ + tetradecenoate (n-C14:1)  (cytosol)
   Genes: Photobacterium_phosphoreum_S19_bc15__testmultiplegenomes.RAST.CDS.2572

15. 2-acyl-glycerophospho-ethanolamine acyltransferase (n-C14:1)
   2-Acyl-sn-glycero-3-phosphoethanolamine (n-C14:1) + ATP + tetradecenoate (n-C14:1) -> AMP + phosphatidylethanolamine (ditetradec-7-enoyl, n-C14:1) + Diphosphate  (cytosol)
   Genes: Photobacterium_phosphoreum_S19_bc15__testmultiplegenomes.RAST.CDS.3873 or Photobacterium_phosphoreum_S19_bc15__testmultiplegenomes.RAST.CDS.1185

16. fatty-acid-CoA thioesterase (hexadecanoate), EC 3.1.2.2, 3.1.2.22
   H2O + Palmitoyl-CoA (n-C16:0CoA) -> CoA + H+ + Hexadecanoate (n-C16:0)  (cytosol)
   Genes: Photobacterium_phosphoreum_S19_bc15__testmultiplegenomes.RAST.CDS.2572

17. 2-acyl-glycerophospho-ethanolamine acyltransferase (n-C16:0), EC 2.3.1.40
   2-Acyl-sn-glycero-3-phosphoethanolamine (n-C16:0) + ATP + Hexadecanoate (n-C16:0) -> AMP + phosphatidylethanolamine (dihexadecanoyl, n-C16:0) + Diphosphate  (cytosol)
   Genes: Photobacterium_phosphoreum_S19_bc15__testmultiplegenomes.RAST.CDS.1185 or Photobacterium_phosphoreum_S19_bc15__testmultiplegenomes.RAST.CDS.3873

18. 2-acyl-glycerophospho-glycerol acyltransferase (n-C16:0)
   2-Acyl-sn-glycero-3-phosphoglycerol (n-C16:0) + ATP + Hexadecanoate (n-C16:0) -> AMP + Phosphatidylglycerol (dihexadecanoyl, n-C16:0) + Diphosphate  (cytosol)
   Genes: Photobacterium_phosphoreum_S19_bc15__testmultiplegenomes.RAST.CDS.1185 or Photobacterium_phosphoreum_S19_bc15__testmultiplegenomes.RAST.CDS.3873

19. fatty-acid-CoA thioesterase (octadecanoate), EC 3.1.2.2
   H2O + Stearoyl-CoA (n-C18:0CoA) -> CoA + H+ + octadecanoate (n-C18:0)  (cytosol)
   Genes: Photobacterium_phosphoreum_S19_bc15__testmultiplegenomes.RAST.CDS.2572

20. 2-acyl-glycerophospho-ethanolamine acyltransferase (n-C18:0), EC 2.3.1.40
   2-Acyl-sn-glycero-3-phosphoethanolamine (n-C18:0) + ATP + octadecanoate (n-C18:0) -> AMP + phosphatidylethanolamine (dioctadecanoyl, n-C18:0) + Diphosphate  (cytosol)
   Genes: Photobacterium_phosphoreum_S19_bc15__testmultiplegenomes.RAST.CDS.3873 or Photobacterium_phosphoreum_S19_bc15__testmultiplegenomes.RAST.CDS.1185

21. 2-acyl-glycerophospho-glycerol acyltransferase (n-C18:0)
   2-Acyl-sn-glycero-3-phosphoglycerol (n-C18:0) + ATP + octadecanoate (n-C18:0) -> AMP + Phosphatidylglycerol (dioctadecanoyl, n-C18:0) + Diphosphate  (cytosol)
   Genes: Photobacterium_phosphoreum_S19_bc15__testmultiplegenomes.RAST.CDS.3873 or Photobacterium_phosphoreum_S19_bc15__testmultiplegenomes.RAST.CDS.1185

22. fatty-acid-CoA thioesterase (tetradecanoate)
   H2O + Tetradecanoyl-CoA (n-C14:0CoA) -> CoA + H+ + tetradecanoate (n-C14:0)  (cytosol)
   Genes: Photobacterium_phosphoreum_S19_bc15__testmultiplegenomes.RAST.CDS.2572

Subsystem: Fatty acid oxidation